Pathway: Sphingolipid metabolism - Pieris napi (green-veined white)
KEGG pathway pnap00600
Organism: Pieris napi (green-veined white) (Eukaryotes > Animals > Insects > Lepidoptera)
Projected from a reference pathway through KEGG orthologs, so not all of it need apply to this organism.
Class: Metabolism > Lipid metabolism

Sphingosine biosynthesis (module M00099, complete in this genome)
Step 1: Palmitoyl-CoA => 3-Dehydrosphinganine. Palmitoyl-CoA + L-Serine <=> 3-Dehydrosphinganine + CoA + CO2 (R01281, EC 2.3.1.50). Catalysed by serine palmitoyltransferase: lace (125052514), Spt-I (125057348).
Step 2: 3-Dehydrosphinganine => Sphinganine. Sphinganine + NADP+ <=> 3-Dehydrosphinganine + NADPH + H+ (R02978, EC 1.1.1.102). Catalysed by 3-dehydrosphinganine reductase: Kdsr (125060941).
Step 3: Sphinganine => Dihydroceramide. Acyl-CoA + Sphinganine <=> CoA + Dihydroceramide (R06517, EC 2.3.1.291). Catalysed by sphingoid base N-palmitoyltransferase: 125056137, 125060189.
Step 4: Dihydroceramide => N-Acylsphingosine. Dihydroceramide + 2 Ferrocytochrome b5 + Oxygen + 2 H+ <=> N-Acylsphingosine + 2 Ferricytochrome b5 + 2 H2O (R06519, EC 1.14.19.17). Catalysed by sphingolipid 4-desaturase/C4-monooxygenase: ifc (125055309).
Step 5: N-Acylsphingosine => Sphingosine. N-Acylsphingosine + H2O <=> Fatty acid + Sphingosine (R01494, EC 3.5.1.23). Catalysed by alkaline ceramidase: bwa (125062980); neutral ceramidase: CDase (125050907), 125051268.

Further reactions
- N-Acylsphingosine => Glucosylceramide. UDP-glucose + N-Acylsphingosine <=> UDP + Glucosylceramide (R01497, EC 2.4.1.80). Catalysed by ceramide glucosyltransferase: GlcT (125050207).
- Sphingosine => Sphingosine 1-phosphate. Sphingosine + ATP <=> Sphingosine 1-phosphate + ADP (R01926, EC 2.7.1.91). Catalysed by sphingosine kinase: 125057569.
- Dihydroceramide => Sphinganine. Dihydroceramide + H2O <=> Fatty acid + Sphinganine (R06518, EC 3.5.1.23). Catalysed by neutral ceramidase: CDase, 125051268.
- Sphinganine => Sphinganine 1-phosphate. ATP + Sphinganine <=> ADP + Sphinganine 1-phosphate (R02976, EC 2.7.1.91). Catalysed by sphingosine kinase: 125057569.
- Sphinganine 1-phosphate => Sphinganine. Sphinganine 1-phosphate + H2O <=> Sphinganine + Orthophosphate (R06520, EC 3.1.3.4). Catalysed by phospholipid phosphatase: 125050372, 125050381, 125054725, 125057350; sphingosine-1-phosphate phosphatase 1: 125052704.
- Phytoceramide => Phytosphingosine. Phytoceramide + H2O <=> Fatty acid + Phytosphingosine (R06528, EC 3.5.1.23). Catalysed by neutral ceramidase: CDase, 125051268.
- Ceramide 1-phosphate => N-Acylsphingosine. Ceramide 1-phosphate + H2O <=> N-Acylsphingosine + Orthophosphate (R06522, EC 3.1.3.4). Catalysed by phospholipid phosphatase: 125050372, 125050381, 125054725, 125057350; sphingosine-1-phosphate phosphatase 1: 125052704.
- N-Acylsphingosine => Ceramide phosphoethanolamine. CDP-ethanolamine + N-Acylsphingosine <=> CMP + Ceramide phosphoethanolamine (R01503, EC 2.7.8.48). Catalysed by ceramide phosphoethanolamine synthase: Cpes (125052367).
- Sphingomyelin => N-Acylsphingosine. Sphingomyelin + H2O <=> N-Acylsphingosine + Choline phosphate (R02541, EC 3.1.4.12). Catalysed by sphingomyelin phosphodiesterase: 125049179; sphingomyelin phosphodiesterase 4: 125053186.
- N-Acylsphingosine <=> Sphingomyelin. N-Acylsphingosine + Phosphatidylcholine <=> Sphingomyelin + 1,2-Diacyl-sn-glycerol (R08969, EC 2.7.8.27). Catalysed by sphingomyelin synthase / ceramide phosphoethanolamine synthase / phosphatidylethanolamine phospholipase C: 125058062.
- N-Acylsphingosine => Ceramide phosphoethanolamine. Phosphatidylethanolamine + N-Acylsphingosine <=> Ceramide phosphoethanolamine + 1,2-Diacyl-sn-glycerol (R13541, EC 2.7.8.48). Catalysed by sphingomyelin synthase / ceramide phosphoethanolamine synthase / phosphatidylethanolamine phospholipase C: 125058062.
- Sphingosine => N-Acylsphingosine. Acyl-CoA + Sphingosine <=> CoA + N-Acylsphingosine (R01496, EC 2.3.1.291). Catalysed by sphingoid base N-palmitoyltransferase: 125056137, 125060189.
- Glucosylceramide => N-Acylsphingosine. Glucosylceramide + H2O <=> D-Glucose + N-Acylsphingosine (R01498, EC 3.2.1.45). Catalysed by glucosylceramidase: 125053872, 125057803, 125053873, 125053871; non-lysosomal glucosylceramidase: 125055213.
- Lactosylceramide => Glucosylceramide. Lactosylceramide + H2O <=> Glucosylceramide + D-Galactose (R03355, EC 3.2.1.23). Catalysed by beta-galactosidase: 125053050.
- Gangliotriaosylceramide-II3 sulfate => Lactosylceramide sulfate. Gangliotriaosylceramide-II3 sulfate + H2O <=> Lactosylceramide sulfate + N-Acetyl-D-galactosamine (R12963, EC 3.2.1.52). Catalysed by hexosaminidase: 125052036, 125052043, Hexo1 (125052300), 125055157, Hexo2 (125056616).
- Sphingosine 1-phosphate => Sphingosine. Sphingosine 1-phosphate + H2O <=> Sphingosine + Orthophosphate (R06521, EC 3.1.3.4). Catalysed by phospholipid phosphatase: 125050372, 125050381, 125054725, 125057350; sphingosine-1-phosphate phosphatase 1: 125052704.
- Globoside => alpha-D-Galactosyl-(1->4)-beta-D-galactosyl-(1->4)-beta-D-glucosyl-(1<->1)-ceramide. alpha-D-Galactosyl-(1->4)-beta-D-galactosyl-(1->4)-beta-D-glucosyl-(1<->1)-ceramide + N-Acetyl-D-galactosamine <=> Globoside + H2O (R04184, EC 3.2.1.52). Catalysed by hexosaminidase: 125052036, 125052043, Hexo1, 125055157, Hexo2.
- D-Galactosyl-N-acetyl-D-galactosaminyl-(N-acetylneuraminyl)-D-galactosyl-D-glucosylceramide => N-Acetyl-D-galactosaminyl-(N-acetylneuraminyl)-D-galactosyl-D-glucosylceramide. D-Galactosyl-N-acetyl-D-galactosaminyl-(N-acetylneuraminyl)-D-galactosyl-D-glucosylceramide + H2O <=> N-Acetyl-D-galactosaminyl-(N-acetylneuraminyl)-D-galactosyl-D-glucosylceramide + D-Galactose (R04633, EC 3.2.1.23). Catalysed by beta-galactosidase: 125053050.
- N-Acetyl-D-galactosaminyl-(N-acetylneuraminyl)-D-galactosyl-D-glucosylceramide => GM3. N-Acetyl-D-galactosaminyl-(N-acetylneuraminyl)-D-galactosyl-D-glucosylceramide + H2O <=> GM3 + N-Acetyl-D-galactosamine (R04586, EC 3.2.1.52). Catalysed by hexosaminidase: 125052036, 125052043, Hexo1, 125055157, Hexo2.
- GA1 => GA2. GA1 + H2O <=> GA2 + D-Galactose (R05112, EC 3.2.1.23). Catalysed by beta-galactosidase: 125053050.
- GA2 => Lactosylceramide. GA2 + H2O <=> Lactosylceramide + N-Acetyl-D-galactosamine (R03492, EC 3.2.1.52). Catalysed by hexosaminidase: 125052036, 125052043, Hexo1, 125055157, Hexo2.
- D-Glucosylsphingosine => Sphingosine. D-Glucosylsphingosine + H2O <=> D-Glucose + Sphingosine (R13178, EC 3.2.1.45). Catalysed by glucosylceramidase: 125053872, 125057803, 125053873, 125053871; non-lysosomal glucosylceramidase: 125055213.

Modules complete in this genome
- Sphingosine biosynthesis (M00099)
- Ceramide biosynthesis (M00094)
